A KEGG organism pathway
Organism: Candidatus Kirkpatrickella diaphorinae (Prokaryotes > Bacteria > Alphaproteobacteria > Kirkpatrickella)
The steps and any description are KEGG's general ones. This genome's genes are matched to them by orthology.

Genes
- nth (N5W20_08750): endonuclease III [K10773; EC 3.2.2.-, 4.2.99.18]
- N5W20_07515: A/G-specific adenine glycosylase [K03575; EC 3.2.2.31]
- mutM (N5W20_02975): bifunctional DNA-formamidopyrimidine glycosylase/DNA-(apurinic or apyrimidinic site) lyase [K10563; EC 3.2.2.23, 4.2.99.18]
- N5W20_02165: UdgX family uracil-DNA binding protein [K21929; EC 3.2.2.27]
- N5W20_06460: uracil-DNA glycosylase [K21929; EC 3.2.2.27]
- N5W20_01285: exodeoxyribonuclease III [K01142; EC 3.1.11.2]
- polA (N5W20_01195): DNA polymerase I [K02335; EC 2.7.7.7]
- recJ (N5W20_07275): single-stranded-DNA-specific exonuclease RecJ [K07462; EC 3.1.-.-]
- ligA (N5W20_02005): NAD-dependent DNA ligase LigA [K01972; EC 6.5.1.2]

This pathway is Base excision repair - Candidatus Kirkpatrickella diaphorinae.
KEGG pathway kdp03410
Class: Genetic Information Processing > Replication and repair
